A KEGG organism pathway
Organism: Nautilia profundicola (Prokaryotes > Bacteria > Campylobacterota > Nautilia)
Derived from the reference map by orthology, which does not show that the pathway is active here.

Reaction sequence 1
(1) L-Glutamate => N-Acetyl-L-glutamate. Acetyl-CoA + L-Glutamate <=> CoA + N-Acetyl-L-glutamate (R00259, EC 2.3.1.1). Catalysed by amino-acid N-acetyltransferase: NAMH_1193; glutamate N-acetyltransferase / amino-acid N-acetyltransferase: argJ (NAMH_1580).
(2) N-Acetyl-L-glutamate => N-Acetyl-L-glutamate 5-phosphate. ATP + N-Acetyl-L-glutamate <=> ADP + N-Acetyl-L-glutamate 5-phosphate (R02649, EC 2.7.2.8). Catalysed by acetylglutamate kinase: argB (NAMH_0792).
(3) N-Acetyl-L-glutamate 5-phosphate => N-Acetyl-L-glutamate 5-semialdehyde. N-Acetyl-L-glutamate 5-semialdehyde + Orthophosphate + NADP+ <=> N-Acetyl-L-glutamate 5-phosphate + NADPH + H+ (R03443, EC 1.2.1.38). Catalysed by N-acetyl-gamma-glutamyl-phosphate reductase: argC (NAMH_0359).
(4) N-Acetyl-L-glutamate 5-semialdehyde => N-Acetylornithine. N-Acetylornithine + 2-Oxoglutarate <=> N-Acetyl-L-glutamate 5-semialdehyde + L-Glutamate (R02283, EC 2.6.1.11). Catalysed by acetylornithine/N-succinyldiaminopimelate aminotransferase: NAMH_1128.
(5) N-Acetylornithine <=> L-Ornithine. N-Acetylornithine + L-Glutamate <=> L-Ornithine + N-Acetyl-L-glutamate (R02282, EC 2.3.1.35). Catalysed by glutamate N-acetyltransferase / amino-acid N-acetyltransferase: argJ.

Reaction sequence 2
(1) Carbamoyl phosphate + L-Ornithine => L-Citrulline. Carbamoyl phosphate + L-Ornithine <=> Orthophosphate + L-Citrulline (R01398, EC 2.1.3.3). Catalysed by ornithine carbamoyltransferase: argF (NAMH_0544).
(2) L-Citrulline + L-Aspartate => N-(L-Arginino)succinate. ATP + L-Citrulline + L-Aspartate <=> AMP + Diphosphate + N-(L-Arginino)succinate (R01954, EC 6.3.4.5). Catalysed by argininosuccinate synthase: argG (NAMH_1068).
(3) N-(L-Arginino)succinate => L-Arginine + Fumarate. N-(L-Arginino)succinate <=> Fumarate + L-Arginine (R01086, EC 4.3.2.1). Catalysed by argininosuccinate lyase: argH (NAMH_1024).

Reaction sequence 3 (genes listed for only part of it)
(1) Ammonia => L-Glutamine. ATP + L-Glutamate + Ammonia <=> ADP + Orthophosphate + L-Glutamine (R00253, EC 6.3.1.2). Catalysed by glutamine synthetase: glnA (NAMH_0501).
(2) L-Glutamine => Carbamoyl phosphate. 2 ATP + L-Glutamine + HCO3- + H2O <=> 2 ADP + Orthophosphate + L-Glutamate + Carbamoyl phosphate (R00575, EC 6.3.5.5). Catalysed by carbamoyl-phosphate synthase large subunit: carB (NAMH_0156), NAMH_0703; carbamoyl-phosphate synthase small subunit: carA (NAMH_0151).
(3) Carbamoyl phosphate => L-Citrulline. Reaction R01398 (argF), as in step 1 of reaction sequence 2.
(4) L-Citrulline => N-(L-Arginino)succinate. Reaction R01954 (argG), as in step 2 of reaction sequence 2.
(5) N-(L-Arginino)succinate => L-Arginine. Reaction R01086 (argH), as in step 3 of reaction sequence 2.
(6) L-Arginine => CO2 + Ammonia. Reaction R13308. No gene is listed for this step.

Further reactions
L-Glutamate <=> Ammonia. L-Glutamate + NAD+ + H2O <=> 2-Oxoglutarate + Ammonia + NADH + H+ (R00243, EC 1.4.1.2). Catalysed by glutamate dehydrogenase: NAMH_0845.
L-Glutamine => Ammonia. L-Glutamine + H2O <=> L-Glutamate + Ammonia (R00256, EC 3.5.1.2, 6.3.5.5). Catalysed by carbamoyl-phosphate synthase large subunit: carB, NAMH_0703; carbamoyl-phosphate synthase small subunit: carA; phosphoribosylformylglycinamidine synthase subunit PurQ / glutaminase: purQ (NAMH_0649).
2-Oxoglutarate => L-Glutamate. L-Aspartate + 2-Oxoglutarate <=> Oxaloacetate + L-Glutamate (R00355, EC 2.6.1.1). Catalysed by aspartate aminotransferase: NAMH_0822.

Compounds on the reference map, across all species
CO2; Ammonia; L-Glutamate; 2-Oxoglutarate; L-Aspartate; L-Arginine; L-Glutamine; L-Ornithine; Urea; Fumarate; Carbamoyl phosphate; L-Citrulline; N-Acetylornithine; N-Acetyl-L-glutamate; Urea-1-carboxylate; N-Acetyl-L-glutamate 5-semialdehyde; N-(L-Arginino)succinate; N-Acetyl-L-glutamate 5-phosphate; N-Acetyl-L-citrulline; LysW-L-glutamate; LysW-L-glutamyl 5-phosphate; LysW-L-glutamate 5-semialdehyde; LysW-L-ornithine

The pathway described above: Arginine biosynthesis - Nautilia profundicola
KEGG pathway nam00220
Class: Metabolism > Amino acid metabolism

Modules complete in this genome
Ornithine biosynthesis, glutamate => ornithine (M00028)
Arginine biosynthesis, ornithine => arginine (M00844)

Related pathways
Citrate cycle (TCA cycle); Pyrimidine metabolism; Alanine, aspartate and glutamate metabolism; Arginine and proline metabolism; D-Amino acid metabolism; Nitrogen metabolism
